Pyruvate metabolism - Geobacillus kaustophilus
KEGG pathway gka00620
Organism: Geobacillus kaustophilus (Prokaryotes > Bacteria > Bacilli > Geobacillus)
Projected from a reference pathway through KEGG orthologs, so not all of it need apply to this organism.
Class: Metabolism > Carbohydrate metabolism

## Pyruvate oxidation, pyruvate => acetyl-CoA (module M00307, complete in this genome)
1. Pyruvate + Thiamin diphosphate => 2-(alpha-Hydroxyethyl)thiamine diphosphate. Pyruvate + Thiamin diphosphate <=> 2-(alpha-Hydroxyethyl)thiamine diphosphate + CO2 (R00014, EC 1.2.4.1). Catalysed by pyruvate dehydrogenase E1 component subunit alpha: GK1058, GK3217; pyruvate dehydrogenase E1 component subunit beta: GK1059, GK3216.
2. 2-(alpha-Hydroxyethyl)thiamine diphosphate + Enzyme N6-(lipoyl)lysine <=> [Dihydrolipoyllysine-residue acetyltransferase] S-acetyldihydrolipoyllysine + Thiamin diphosphate (R03270, EC 1.2.4.1). Catalysed by pyruvate dehydrogenase E1 component subunit alpha: GK1058, GK3217; pyruvate dehydrogenase E1 component subunit beta: GK1059, GK3216.
3. [Dihydrolipoyllysine-residue acetyltransferase] S-acetyldihydrolipoyllysine <=> Acetyl-CoA + Enzyme N6-(dihydrolipoyl)lysine. Acetyl-CoA + Enzyme N6-(dihydrolipoyl)lysine <=> CoA + [Dihydrolipoyllysine-residue acetyltransferase] S-acetyldihydrolipoyllysine (R02569, EC 2.3.1.12). Catalysed by pyruvate dehydrogenase E2 component (dihydrolipoyllysine-residue acetyltransferase): GK0712, GK1060, GK3218.
- Alternative to steps 1-3: Pyruvate => Acetyl-CoA. Pyruvate + CoA + NAD+ <=> Acetyl-CoA + CO2 + NADH + H+ (R00209, EC 1.2.1.104). Catalysed by pyruvate dehydrogenase E1 component subunit alpha: GK1058, GK3217; pyruvate dehydrogenase E1 component subunit beta: GK1059, GK3216; dihydrolipoyl dehydrogenase: GK1061, GK2379; pyruvate dehydrogenase E2 component (dihydrolipoyllysine-residue acetyltransferase): GK0712, GK1060, GK3218. Alternatively: 2 Reduced ferredoxin + Acetyl-CoA + CO2 + 2 H+ <=> 2 Oxidized ferredoxin + Pyruvate + CoA (R01196, EC 1.2.7.11). Catalysed by 2-oxoglutarate/2-oxoacid ferredoxin oxidoreductase subunit alpha: GK1301; 2-oxoglutarate/2-oxoacid ferredoxin oxidoreductase subunit beta: GK1302.
4. Enzyme N6-(dihydrolipoyl)lysine <=> Enzyme N6-(lipoyl)lysine. Enzyme N6-(dihydrolipoyl)lysine + NAD+ <=> Enzyme N6-(lipoyl)lysine + NADH + H+ (R07618, EC 1.8.1.4). Catalysed by dihydrolipoyl dehydrogenase: GK1061, GK2379.

## Phosphate acetyltransferase-acetate kinase pathway, acetyl-CoA => acetate (module M00579, complete in this genome)
1. Acetyl-CoA <=> Acetyl phosphate. Acetyl-CoA + Orthophosphate <=> CoA + Acetyl phosphate (R00230, EC 2.3.1.8). Catalysed by phosphate acetyltransferase: GK3415; putative phosphotransacetylase: GK0959.
2. Acetyl phosphate <=> Acetate. ATP + Acetate <=> ADP + Acetyl phosphate (R00315, EC 2.7.2.1). Catalysed by acetate kinase: GK2785.

## Further reactions
- Oxaloacetate <=> (S)-Malate. (S)-Malate + NAD+ <=> Oxaloacetate + NADH + H+ (R00342, EC 1.1.1.37). Catalysed by malate dehydrogenase: GK2734.
- Phosphoenolpyruvate => Pyruvate. ATP + Pyruvate <=> ADP + Phosphoenolpyruvate (R00200, EC 2.7.1.40). Catalysed by pyruvate kinase: GK2739, GK3019.
- Acetyl phosphate => Acetate. Acetyl phosphate + H2O <=> Acetate + Orthophosphate (R00317, EC 3.6.1.7). Catalysed by acylphosphatase: GK0411.
- Acetate <=> Acetyl adenylate. ATP + Acetate <=> Diphosphate + Acetyl adenylate (R00316, EC 6.2.1.1). Catalysed by acetyl-CoA synthetase: GK2759, GK2793, GK2806.
- Acetyl adenylate <=> Acetyl-CoA. Acetyl adenylate + CoA <=> AMP + Acetyl-CoA (R00236, EC 6.2.1.1). Catalysed by acetyl-CoA synthetase: GK2759, GK2793, GK2806.
- Acetyl-CoA => Acetoacetyl-CoA. 2 Acetyl-CoA <=> CoA + Acetoacetyl-CoA (R00238, EC 2.3.1.9). Catalysed by acetyl-CoA C-acetyltransferase: GK1658, GK3397.
- Acetyl-CoA => (S)-Malate. (S)-Malate + CoA <=> Acetyl-CoA + H2O + Glyoxylate (R00472, EC 2.3.3.9). Catalysed by malate synthase: GK1533.
- (S)-Malate <=> Pyruvate. (S)-Malate + NAD+ <=> Pyruvate + CO2 + NADH + H+ (R00214, EC 1.1.1.38). Catalysed by malate dehydrogenase (oxaloacetate-decarboxylating): GK1440, GK1534.
- Pyruvate => Oxaloacetate. ATP + Pyruvate + HCO3- <=> ADP + Orthophosphate + Oxaloacetate (R00344, EC 6.4.1.1). Catalysed by pyruvate carboxylase: GK1079.
- Acetyl-CoA => Malonyl-CoA. ATP + Acetyl-CoA + HCO3- <=> ADP + Orthophosphate + Malonyl-CoA (R00742, EC 6.4.1.2). Catalysed by acetyl-CoA carboxylase, biotin carboxylase subunit: GK1599, GK2399; acetyl-CoA carboxylase carboxyl transferase subunit alpha: GK2741; acetyl-CoA carboxylase carboxyl transferase subunit beta: GK2742; acetyl-CoA carboxylase biotin carboxyl carrier protein: GK1600, GK2400.
- Acetyl-CoA => alpha-Isopropylmalate. alpha-Isopropylmalate + CoA <=> Acetyl-CoA + 3-Methyl-2-oxobutanoic acid + H2O (R01213, EC 2.3.3.13). Catalysed by 2-isopropylmalate synthase: GK2658.
- (R)-Lactate => Pyruvate. (R)-Lactate + 2 Ferricytochrome c <=> Pyruvate + 2 Ferrocytochrome c + 2 H+ (R00197, EC 1.1.2.4). Catalysed by D-lactate dehydrogenase (cytochrome): GK3215.
- Oxaloacetate <=> Phosphoenolpyruvate. ATP + Oxaloacetate <=> ADP + Phosphoenolpyruvate + CO2 (R00341, EC 4.1.1.49). Catalysed by phosphoenolpyruvate carboxykinase (ATP): GK2850.
- Phosphoenolpyruvate => Pyruvate. Nucleoside triphosphate + Pyruvate <=> NDP + Phosphoenolpyruvate (R02320, EC 2.7.1.40). Catalysed by pyruvate kinase: GK2739, GK3019.
- (S)-Malate <=> Fumarate. (S)-Malate <=> Fumarate + H2O (R01082, EC 4.2.1.2). Catalysed by fumarate hydratase, class I: GK0426; fumarate hydratase, class II: GK0250.
- (S)-Malate <=> Oxaloacetate. (S)-Malate + FAD <=> Oxaloacetate + FADH2 (R01257, EC 1.1.5.4). Catalysed by malate dehydrogenase (quinone): GK1396.
- (S)-Lactate <=> Pyruvate. (S)-Lactate + NAD+ <=> Pyruvate + NADH + H+ (R00703, EC 1.1.1.27). Catalysed by L-lactate dehydrogenase: GK0475.
- Acetaldehyde <=> Acetate. Acetaldehyde + NAD+ + H2O <=> Acetate + NADH + H+ (R00710, EC 1.2.1.3). Catalysed by aldehyde dehydrogenase (NAD+): GK0199, GK2037.
- Acetaldehyde <=> Acetate. Acetaldehyde + NADP+ + H2O <=> Acetate + NADPH + H+ (R00711, EC 1.2.1.-). Catalysed by aldehyde dehydrogenase: GK0730, GK3198.
- Ethanol <=> Acetaldehyde. Ethanol + NAD+ <=> Acetaldehyde + NADH + H+ (R00754, EC 1.1.1.1). Catalysed by S-(hydroxymethyl)glutathione dehydrogenase / alcohol dehydrogenase: GK0938, GK2774; alcohol dehydrogenase, propanol-preferring: GK0731.
- (R)-S-Lactoylglutathione => (R)-Lactate. (R)-S-Lactoylglutathione + H2O <=> Glutathione + (R)-Lactate (R01736, EC 3.1.2.6). Catalysed by hydroxyacylglutathione hydrolase: GK2439.
- Methylglyoxal <=> (S)-Lactaldehyde. (S)-Lactaldehyde + NADP+ <=> Methylglyoxal + NADPH + H+ (R02260, EC 1.1.1.283). Catalysed by methylglyoxal/glyoxal reductase: GK0562.
- (R)-S-Lactoylglutathione <=> Methylglyoxal. (R)-S-Lactoylglutathione <=> Glutathione + Methylglyoxal (R02530, EC 4.4.1.5). Catalysed by lactoylglutathione lyase: GK1362.

## Other genes on the map
- GK0696: hypothetical conserved protein [K29029; EC 5.3.2.2]

## Compounds on the reference map, across all species
Pyruvate; Acetyl-CoA; Acetate; Oxaloacetate; Succinate; Formate; Thiamin diphosphate; Phosphoenolpyruvate; Malonyl-CoA; Acetaldehyde; Fumarate; (S)-Malate; (S)-Lactate; Acetyl phosphate; (R)-Lactate; Acetoacetyl-CoA; (S)-Lactaldehyde; Ethanol; Methylglyoxal; (R)-Lactaldehyde; (R)-2-Hydroxybutane-1,2,4-tricarboxylate; (R)-2-Ethylmalate; alpha-Isopropylmalate; Acetylenedicarboxylate; (R)-S-Lactoylglutathione; 2-Hydroxyethylenedicarboxylate; 2-(alpha-Hydroxyethyl)thiamine diphosphate; Acetyl adenylate; 2-Propylmalate; Enzyme N6-(lipoyl)lysine; Enzyme N6-(dihydrolipoyl)lysine; [Dihydrolipoyllysine-residue acetyltransferase] S-acetyldihydrolipoyllysine

## Modules complete in this genome
- Phosphate acetyltransferase-acetate kinase pathway, acetyl-CoA => acetate (M00579)
- Pyruvate oxidation, pyruvate => acetyl-CoA (M00307)

## Related pathways
- Glycolysis / Gluconeogenesis; Citrate cycle (TCA cycle); Fatty acid biosynthesis; Alanine, aspartate and glutamate metabolism; Glycine, serine and threonine metabolism; Valine, leucine and isoleucine biosynthesis; Lysine biosynthesis; Glyoxylate and dicarboxylate metabolism; Propanoate metabolism; Butanoate metabolism; Nicotinate and nicotinamide metabolism
